NXT1: predicted functional interactions
Reactome functional interaction network. Organism: Homo sapiens.

- NXT1 has a predicted functional interaction (classifier score) with NMD3 (0.92), NUTF2 (0.89), NXF3 (1.00), NXF5 (0.93), XPO1 (0.89).